# BnaAnng39140D targets

Organism: Brassica napus
Source: PlantRegMap
Method: promoter motif matches that lie in conserved elements or pass the FunTFBS conservation filter

Targets with a functional binding site (FunTFBS) (159):
BnaA01g12360D BnaA01g24160D BnaA01g25890D BnaA01g26770D BnaA01g26780D BnaA01g34660D BnaA01g37100D BnaA02g01070D BnaA02g04520D BnaA02g18970D BnaA02g19500D BnaA02g28200D BnaA03g05980D BnaA03g21090D BnaA03g25540D BnaA03g40370D BnaA03g42620D BnaA03g51050D BNAA03G51540D BnaA03g58320D BnaA04g07250D BnaA04g14490D BnaA04g18930D BnaA04g24330D BnaA04g28130D
BnaA05g05460D BnaA05g05470D BnaA05g09070D BnaA05g09520D BnaA05g19840D BnaA05g22530D BnaA05g26730D BnaA05g30290D BnaA05g30820D BnaA05g31210D BnaA05g35080D BnaA06g06360D BnaA06g07020D BnaA06g12880D BnaA06g18980D BnaA06g19730D BnaA06g21760D BnaA06g27330D BnaA06g34590D BnaA06g34600D BnaA07g16330D BnaA07g17310D BnaA07g21680D BNAA07G21830D BnaA07g24530D
BnaA07g26600D BnaA07g31940D BnaA08g01590D BnaA08g03320D BnaA08g03420D BnaA08g04610D BnaA08g09020D BNAA08G12440D BnaA08g15400D BnaA08g30910D BnaA08g31050D BnaA09g05710D BnaA09g07110D BnaA09g14750D BnaA09g18590D BnaA09g19510D BnaA09g19520D BnaA09g20320D BnaA09g24270D BnaA09g31030D BnaA09g33760D BnaA09g42060D BnaA09g47610D BnaA10g06530D BnaA10g07920D
BnaA10g11760D BnaA10g14320D BnaAnng00160D BnaAnng04700D BnaAnng11170D BnaAnng12740D BnaAnng17510D BNAANNG26280D BnaAnng26290D BnaAnng29650D BnaAnng35830D BnaAnng37450D BnaC01g01410D BnaC01g14070D BnaC01g32310D BnaC01g32320D BNAC01G33080D BnaC01g34210D BnaC01g34220D BnaC01g37010D BnaC02g17140D BnaC02g17150D BnaC02g21540D BnaC02g25950D BnaC02g33280D
BnaC02g36290D BnaC02g46500D BNAC03G39190D BnaC03g39200D BnaC03g40480D BnaC03g45960D BnaC03g46980D BnaC03g59670D BnaC03g62490D BnaC03g63010D BnaC03g63280D BnaC03g67550D BnaC03g71900D BnaC04g01640D BNAC04G10900D BnaC04g11850D BnaC04g16690D BnaC04g28060D BNAC04G36320D BnaC04g37530D BnaC05g08700D BnaC05g23720D BnaC05g44660D BnaC05g45280D BnaC05g45960D
BnaC05g50170D BnaC06g17680D BnaC06g21480D BnaC06g22540D BnaC06g28700D BnaC06g35950D BnaC06g37900D BnaC06g39250D BNAC07G21120D BnaC07g22940D BnaC07g29140D BnaC07g31340D BnaC07g33720D BnaC07g35320D BnaC07g39950D BNAC07G42900D BnaC08g03560D BnaC08g03600D BnaC08g07970D BnaC08g07980D BnaC08g12860D BnaC08g24510D BnaC08g28480D BnaC08g50130D BnaC09g01340D
BNAC09G01350D BnaC09g05370D BnaC09g15390D BnaC09g20830D BnaC09g37710D BnaCnng05190D BNACNNG28890D BnaCnng42230D BnaCnng69090D
